Receptor: Os03g0758300
Organism: Oryza sativa Japonica Group

Ligands in cell-cell communication lists:
Os01g0382400: listed by PlantPhoneDB; from orthologs
Q7F2P0: listed by PlantPhoneDB; from orthologs